One subsystem of Path2Models BMID000000140447, a genome-scale metabolic model of Photorhabdus asymbiotica subsp. asymbiotica (strain ATCC 43949 / 3105-77): 1 reaction and 5 genes.
The model assigns no subsystems; reactions are grouped by the KEGG pathway of their KEGG reaction, so a group may be only a fragment of its pathway. Arrows are two-way because the pipeline did not curate directions.

1. Acetyl-CoA:carbon-dioxide ligase (ADP-forming), EC 6.4.1.2
   H(+) + malonyl-CoA(5-) + ADP + phosphate ⇌ acetyl-CoA(4-) + ATP + bicarbonate  (intracellular)
   Genes: PAU_00660 or PAU_01453 or PAU_03706 or PAU_03707 or PAU_00440

Subsystem: Aflatoxin biosynthesis